IMP biosynthesis via salvage pathway in Mycobacterium haemophilum

Class: Purine metabolism. Proteins placed by automatic annotation (unreviewed entries).

Sub-pathway: IMP from hypoxanthine
Step 1 of 1: hypoxanthine phosphoribosyltransferase (EC 2.4.2.8). Genes: ABH38_18035 (A0A0I9UG07)
  IMP + diphosphate = hypoxanthine + 5-phospho-alpha-D-ribose 1-diphosphate [RHEA:17973]
  GMP + diphosphate = guanine + 5-phospho-alpha-D-ribose 1-diphosphate [RHEA:25424]
